A pathway in Canis familiaris.

Steps of the pathway:
- [Mevalonate pathway] [cytosol] leads to CoQ10 [mitochondria] (dashed line)
- CoQ10 [mitochondria] leads to [OXPHOS] [mitochondria] (dashed line)
- CoQ10 [mitochondria] leads to [Pyrimidine metabolism and related disorders] [mitochondria] (dashed line)
- ETFDH [nucleus] -> ETFDH [mitochondria] (transcription/translation) (requires FAD [cytosol])
- CETF:AMP:ETFA:ETFB:FAD complex leads to MADD [cytosol] (dashed line)
- COQ8A [mitochondria] leads to CABC1/ADCK3 deficiency [mitochondria] (dashed line; PMID 18319072)
- all-E-10PrP2 [mitochondria] + PHB [mitochondria] is converted to DHB [mitochondria] + PPi [mitochondria] (catalysed by COQ2 [mitochondria]; linked disease: CoQ2 deficiency; Rhea 44565)
- DHB [mitochondria] is converted to DHDB [mitochondria] (catalysed by FAD:COQ6 complex; linked disease: CoQ6 deficiency; Rhea 20362)
- DHDB [mitochondria] is converted to MHDB [mitochondria]
- MHDB [mitochondria] is converted to DMPhOH [mitochondria]
- DMPhOH [mitochondria] is converted to MDMQ10H2 [mitochondria]
- MDMQ10H2 [mitochondria] is converted to DMQ10H2 [mitochondria] (catalysed by COQ7:Fe²⁺:COQ9 complex; linked disease: CoQ9 deficiency)
- DMQ10H2 [mitochondria] is converted to DeMQ10H2 [mitochondria]
- DeMQ10H2 [mitochondria] is converted to Q10H2 [mitochondria]
- Q10H2 [mitochondria] <-> CoQ10 [mitochondria] (Rhea 61980)
- a ubiquinone [cytosol] + FADH2 [cytosol] <=> a ubiquinol [cytosol] + FAD [cytosol] (catalysed by ETFDH [mitochondria]; linked disease: MADD; Rhea 24052)
- Farnesyl-PP [cytosol] + 7 IPP [cytosol] is converted to Trans-nona prenyl-PP [cytosol] + 7 PP [cytosol] (catalysed by PDSS1 [cytosol], PDSS2 [cytosol]; linked disease: PDSS1 deficiency, PDSS2 deficiency; Rhea 55365)
- Farnesyl-PP [cytosol] + 6 IPP [cytosol] is converted to trans-deca prenyl-PP [cytosol] + 6 PP [cytosol] (catalysed by PDSS1 [cytosol], PDSS2 [cytosol]; linked disease: PDSS2 deficiency, PDSS1 deficiency; Rhea 27803)
- APTX [cytosol] leads to Ataxia oculomotor apraxia 1 (AOA1) [cytosol] (dashed line; PMID 15699391, 17242337)
- SLC52A2 [cytosol] leads to Riboflavin deficiency [cytosol] (dashed line)
- SLC52A2 leads to BVVLS2 (dashed line)
- SLC52A3 leads to BVVLS1 (dashed line)
- SLC52A3 leads to Fazio-Londe syndrome (dashed line)
- RIB -- RIB [cytosol] (catalysed by 2xSLC52A2:SLC52A3 complex; inhibited by FAD [cytosol], FMN [cytosol]; linked disease: BVVLS1, BVVLS2, Fazio-Londe syndrome, Riboflavin deficiency; Rhea 35017; PMID 20463145, 20206331, 21110228, 18632736, 24264046)
- RIB [cytosol] is converted to FMN [cytosol] (catalysed by Riboflavin kinase (RFK) [cytosol]; Rhea 14358; PMID 23116402)
- RIB [cytosol] leads to [One-carbon metabolism] [cytosol] (dashed line)
- FMN [cytosol] is converted to FAD [cytosol] (catalysed by FLAD1 [cytosol]; Rhea 17238; PMID 23116402)

Gene products (15): PDSS1, RFK, COQ8A, APTX, FLAD1, ETFDH, SLC52A2, SLC52A3, ETFA, ETFB, COQ2, COQ6, COQ7, COQ9, PDSS2

Small molecules: a ubiquinone (CHEBI:16389), FADH2 (CHEBI:58307), 6 PP (CHEBI:33019), FMN (CHEBI:58210), trans-deca prenyl-PP (CHEBI:60721), CoQ10 (CHEBI:46245), 6 IPP (CHEBI:128769), Farnesyl-PP (CHEBI:175763), AMP (CHEBI:16027), RIB (CHEBI:17015), FMN (CHEBI:17621), FAD (CHEBI:16238), FAD (CHEBI:57692), a ubiquinol (CHEBI:17976), PHB (CHEBI:30763), DHB (CHEBI:64136), all-E-10PrP2 (CHEBI:61011), PPi (CHEBI:29888), DHDB (CHEBI:50775), Q10H2 (CHEBI:64183), DMQ10H2 (CHEBI:64181), DeMQ10H2 (CHEBI:64182), MHDB (CHEBI:50776), DMPhOH (CHEBI:50774), MDMQ10H2 (CHEBI:64180), Fe²⁺ (CHEBI:29033), Trans-nona prenyl-PP (CHEBI:58391), 7 PP (CHEBI:33019), 7 IPP (CHEBI:128769)

This is the pathway: Riboflavin and CoQ disorders
Canis familiaris pathway, WikiPathways WP5037
This pathway was inferred from Homo sapiens pathway WP5037.gpml (WP5037_r140357) with a 83.0% conversion rate.
Classified as: riboflavin deficiency; primary coenzyme Q10 deficiency 4; Brown-Vialetto-Van Laere syndrome; riboflavin metabolic pathway; ubiquinone biosynthetic pathway; primary coenzyme Q10 deficiency 1; Brown-Vialetto-Van Laere syndrome 1; Fazio-Londe disease; Brown-Vialetto-Van Laere syndrome 2; primary coenzyme Q10 deficiency 3; primary coenzyme Q10 deficiency 6; primary coenzyme Q10 deficiency 2; coenzyme Q10 deficiency disease; primary coenzyme Q10 deficiency 5

Riboflavin (aka Vitamin B2) is used as molecular precursor for the formation of FAD and FMN, which are both essential cofactors in beta-oxidation, branched-chain-amino-acid catabolism and the mitochondrial electron transport of the TCA cycle.

Coenzyme Q10 (aka ubiquinone or CoQ10) functions as a electron carrier, antioxidant and influences pyrimidine metabolism directly.

This pathway was inspired by Chapter 16 (ed. 4) from the book of Blau (ISBN 3642403360 (978-3642403361)).

Linked pathways: One-carbon metabolism; Mevalonate pathway; Pyrimidine metabolism and related disorders; OXPHOS
Diagram labels: Mitochondria; Cytosol; Legend; Disease; Metabolite; Protein; Pathway
Notes on components:
- Riboflavin kinase (RFK): EC: 2.7.1.26 (according to Rhea)
- COQ8A: aka COQ8A, ADCK3.
- COQ8A: atypical kinase, substrate specificity unknown [https://www.uniprot.org/uniprot/Q8NI60]
- FMN: aka flavin mononucleotide
- trans-deca prenyl-PP: aka all-trans-decaprenyl diphosphate
- CETF: aka electron transfer flavoprotein complex
- FLAD1: aka FLAD1, EC 2.7.7.2 [https://en.wikipedia.org/wiki/FMN_adenylyltransferase]
- 6 IPP: aka isopentenyl diphosphate
- Farnesyl-PP: aka Farnesyl PyroPhosphate
- AMP: cofactor [https://en.wikipedia.org/wiki/Electron-transferring_flavoprotein]
- RIB: aka riboflavin
- FAD: aka flavin adenine dinucleotide
- FAD: cofactor [https://en.wikipedia.org/wiki/Electron-transferring_flavoprotein]
- Q10H2: aka ubiquinol-10
- Trans-nona prenyl-PP: aka all-trans-nonaprenyl diphosphate
- 7 IPP: aka isopentenyl diphosphate
Literature for components:
- COQ8A: PMID 25498144, 18319072
- APTX: PMID 15699391, 17242337
- FLAD1: PMID 23116402
- RIB: PMID 23116402
- FAD: PMID 23116402
- COQ2: PMID 16400613
References:
- Mollet J et al. (2008) CABC1 gene mutations cause ubiquinone deficiency with cerebellar ataxia and seizures. Am J Hum Genet. PMID 18319072
- Nenad Blau et al. (2014) Physician's Guide to the Diagnosis, Treatment, and Follow-Up of Inherited Metabolic Diseases Springer. ISBN 9783642403361
- Tekle M, Turunen M, Dallner G, Chojnacki T, Swiezewska E. Investigation of coenzyme Q biosynthesis in human fibroblast and HepG2 cells. . PMID 17916383
- Green P, Wiseman M, Crow YJ, Houlden H, Riphagen S, Lin JP, Raymond FL, Childs AM, Sheridan E, Edwards S, Josifova DJ. Brown-Vialetto-Van Laere syndrome, a ponto-bulbar palsy with deafness, is caused by mutations in c20orf54. . PMID 20206331
- Bosch AM, Abeling NG, Ijlst L, Knoester H, van der Pol WL, Stroomer AE, Wanders RJ, Visser G, Wijburg FA, Duran M, Waterham HR. Brown-Vialetto-Van Laere and Fazio Londe syndrome is associated with a riboflavin transporter defect mimicking mild MADD: a new inborn error of metabolism with potential treatment. . PMID 21110228
- Stefely JA et al. (2015) Mitochondrial ADCK3 employs an atypical protein kinase-like fold to enable coenzyme Q biosynthesis. Mol Cell. PMID 25498144
- Bosch AM et al. (2011) Brown-Vialetto-Van Laere and Fazio Londe syndrome is associated with a riboflavin transporter defect mimicking mild MADD: a new inborn error of metabolism with potential treatment. J Inherit Metab Dis. PMID 21110228
- Yoshimatsu H, Yonezawa A, Yao Y, Sugano K, Nakagawa S, Omura T, Matsubara K. Functional involvement of RFVT3/SLC52A3 in intestinal riboflavin absorption. . PMID 24264046
- Quinzii CM et al. (2005) Coenzyme Q deficiency and cerebellar ataxia associated with an aprataxin mutation. Neurology. PMID 15699391
- Forsgren M, Attersand A, Lake S, Grünler J, Swiezewska E, Dallner G, Climent I. Isolation and functional expression of human COQ2, a gene encoding a polyprenyl transferase involved in the synthesis of CoQ. . PMID 15153069
- Quinzii C et al. (2006) A mutation in para-hydroxybenzoate-polyprenyl transferase (COQ2) causes primary coenzyme Q10 deficiency. Am J Hum Genet. PMID 16400613
- Green P et al. (2010) Brown-Vialetto-Van Laere syndrome, a ponto-bulbar palsy with deafness, is caused by mutations in c20orf54. Am J Hum Genet. PMID 20206331
- Le Ber I et al. (2007) Muscle coenzyme Q10 deficiencies in ataxia with oculomotor apraxia 1. Neurology. PMID 17242337
- Yonezawa A, Masuda S, Katsura T, Inui K. Identification and functional characterization of a novel human and rat riboflavin transporter, RFT1. . PMID 18632736
- Barile M et al. (2013) Biosynthesis of flavin cofactors in man: implications in health and disease. Curr Pharm Des. PMID 23116402
- Yao Y, Yonezawa A, Yoshimatsu H, Masuda S, Katsura T, Inui K. Identification and comparative functional characterization of a new human riboflavin transporter hRFT3 expressed in the brain. . PMID 20463145